Taurine and hypotaurine metabolism - Paenibacillus taichungensis
KEGG pathway ptac00430
Organism: Paenibacillus taichungensis (Prokaryotes > Bacteria > Bacilli > Paenibacillus)
The steps and any description are KEGG's general ones. This genome's genes are matched to them by orthology.
Only part of this genome's gene assignments is listed here.
Class: Metabolism > Metabolism of other amino acids

Phosphate acetyltransferase-acetate kinase pathway, acetyl-CoA => acetate (module M00579, complete in this genome)
1. Acetyl-CoA <=> Acetyl phosphate. Acetyl-CoA + Orthophosphate <=> CoA + Acetyl phosphate (R00230, EC 2.3.1.8). Catalysed by putative phosphotransacetylase: pduL (ACJYJG_12015).
2. Acetyl phosphate <=> Acetate. ATP + Acetate <=> ADP + Acetyl phosphate (R00315, EC 2.7.2.1). Catalysed by acetate kinase: ACJYJG_20200.

Modules complete in this genome
  Phosphate acetyltransferase-acetate kinase pathway, acetyl-CoA => acetate (M00579)
